One subsystem of 16bestgem Saccharina latissima FEMALE, a genome-scale metabolic model of Saccharina latissima: 4 reactions and 10 genes.

1. ICL
   D-threo-isocitrate <-> glyoxylate + succinate  (cytosol)
   Genes: (S_latissima_F_contig960_17360_1) or (S_latissima_F_contig68_14606_1) or (S_latissima_F_contig962_17390_1) or (S_latissima_F_contig1642_4314_1)

2. L-Malate glyoxylate-lyase (CoA-acetylating)
   acetyl-CoA + H2O + glyoxylate -> H+ + (S)-malate + CoA  (cytosol)
   Genes: S_latissima_F_contig962_17390_1

3. (S)-malate:NAD+ oxidoreductase
   (S)-malate + NAD+ <-> oxaloacetate + NADH + H+  (cytosol)
   Genes: (S_latissima_F_contig165_4368_1) or (S_latissima_F_contig376_10705_1) or (S_latissima_F_contig1076_646_1) or (S_latissima_F_contig2738_8534_1) or (S_latissima_F_contig406_11232_1)

4. Citrate oxaloacetate-lyase ((pro-3S)-CH2COO- -> acetyl-CoA)
   acetyl-CoA + H2O + oxaloacetate -> citrate + CoA + H+  (cytosol)
   Genes: predicted_D_dichotoma_M_contig952_20241_1_vs_S-latissima_F_contig1977;predicted_S_ischiensis_contig22_6588_1_vs_S-latissima_F_contig1977;predicted_Ecto_sp6_S_contig78_16835_1_vs_S-latissima_F_contig1977;predicted_S_promiscuus_M_contig2_5413_1_vs_S-latissima_F_contig1977;predicted_C_linearis_contig27_6859_1_vs_S-latissima_F_contig1977;predicted_UNPIN0013CG0610_vs_S-latissima_F_contig1977;predicted_F_serratus_M_contig5_14778_1_vs_S-latissima_F_contig1977;predicted_Ec_01_009750_1_vs_S-latissima_F_contig1977;predicted_P_littoralis_Contig67_42_1_vs_S-latissima_F_contig1977;predicted_E_fasciculatus_M_contig137_3091_1_vs_S-latissima_F_contig1977;predicted_A_nodosum_M_contig1368_13_1_vs_S-latissima_F_contig1977;predicted_SJ02212_vs_S-latissima_F_contig1977;predicted_D_herbacea_M_contig6_13239_1_vs_S-latissima_F_contig1977;predicted_E_crouaniorum_2c_M_contig23_7004_1_vs_S-latissima_F_contig1977;predicted_P_fluviatile_contig33_7830_1_vs_S-latissima_F_contig1977;predicted_E_siliculosus_1a_M_contig6_13847_1_vs_S-latissima_F_contig1977;predicted_P_lacustris_contig372_9600_1_vs_S-latissima_F_contig1977

Subsystem: glyoxylate cycle